Pathway: ABC transporters - Aspergillus nidulans
KEGG pathway ani02010
Organism: Aspergillus nidulans (Eukaryotes > Fungi > Ascomycetes > Eurotiomycetes)
The steps and any description are KEGG's general ones. This genome's genes are matched to them by orthology.
Class: Environmental Information Processing > Membrane transport

The ATP-binding cassette (ABC) transporters form one of the largest known protein families, and are widespread in bacteria, archaea, and eukaryotes. They couple ATP hydrolysis to active transport of a wide variety of substrates such as ions, sugars, lipids, sterols, peptides, proteins, and drugs. The structure of a prokaryotic ABC transporter usually consists of three components; typically two integral membrane proteins each having six transmembrane segments, two peripheral proteins that bind and hydrolyze ATP, and a periplasmic (or lipoprotein) substrate-binding protein. Many of the genes for the three components form operons as in fact observed in many bacterial and archaeal genomes. On the other hand, in a typical eukaryotic ABC transporter, the membrane spanning protein and the ATP-binding protein are fused, forming a multi-domain protein with the membrane-spanning domain (MSD) and the nucleotide-binding domain (NBD).

Genes
- ANIA_02052: hypothetical protein [K05657]
- ANIA_09342: hypothetical protein [K05658; EC 7.6.2.2]
- ANIA_00404: hypothetical protein [K05658; EC 7.6.2.2]
- ANIA_02300: type IV ATP-binding cassette transporter atrD [K05658; EC 7.6.2.2]
- ANIA_02349: type IV ATP-binding cassette transporter atrC [K05658; EC 7.6.2.2]
- ANIA_03608: type IV ATP-binding cassette transporter [K05658; EC 7.6.2.2]
- ANIA_04091: hypothetical protein [K05658; EC 7.6.2.2]
- ANIA_06237: hypothetical protein [K05658; EC 7.6.2.2]
- ANIA_05528: ATP-binding cassette Fe/S cluster precursor transporter atm1 [K05662]
- ANIA_07729: hypothetical protein [K05665; EC 7.6.2.3]
- ANIA_01014: ATP-binding cassette long-chain fatty acid transporter PXA2 [K15628; EC 7.6.2.4]
- ANIA_10078: hypothetical protein [K15628; EC 7.6.2.4]
- ANIA_05194: hypothetical protein [K05681]
- ANIA_06369: hypothetical protein [K05681]
- ANIA_08344: hypothetical protein [K08711]
- ANIA_08489: type IV ATP-binding cassette transporter atrB [K08711]
- ANIA_08928: type V ATP-binding cassette transporter atrA [K08711]
- ANIA_09344: hypothetical protein [K08711]
- ANIA_04749: hypothetical protein [K08711]
- ANIA_08813: hypothetical protein [K08711]
- ANIA_10949: hypothetical protein [K08711]
- ANIA_01174: hypothetical protein [K08711]
- ANIA_00771: hypothetical protein [K08711]
- ANIA_03329: hypothetical protein [K08711]
- ANIA_03952: hypothetical protein [K08711]
- ANIA_06581: hypothetical protein [K08711]
